Organism: Salix dunnii. Proteins placed by automatic annotation (unreviewed entries).

Sub-pathway: CO(2) and NH(3) from urea (urease route)
Step 1 of 1: urease (EC 3.5.1.5). Genes: SADUNF_Sadunf08G0146500 (A0A835MUD0)
  urea + 2 H2O + H(+) = hydrogencarbonate + 2 NH4(+) [RHEA:20557]

Pathway: urea degradation (nitrogen metabolism) in Salix dunnii.
